Organism: Homo sapiens
Evidence: text mining, prediction, high-throughput screens or automatic expansion of pathway diagrams; not curated as such by hand

Text-mined or predicted regulation:
1. OCM (Oncomodulin-1) acts on [this gene product] [Sparser; PMID 28553927]
2. SP1 (Transcription factor Sp1) induces transcription of [this gene product] [ExTRI; PMID 15850836]
3. YY1 (Transcriptional repressor protein YY1) represses transcription of [this gene product] [ORegAnno, DoRothEA confidence D; PMID 22951020]
4. Transcription factors without a cited paper, each regulates transcription of [this gene product]: CEBPA, CTCF, E2F4, EGR1, ESR1, ETS1, HNF4A, MITF, TFAP2C [PAZAR, DoRothEA confidence D]; FOS [JASPAR, PAZAR, DoRothEA confidence C]; GATA1, MAFF [ENCODE-proximal]
5. Phosphorylation at Thr116 by OCM [Sparser; PMID 28553927]

Target: FECH
Identifier: P22830
Protein name: Ferrochelatase, mitochondrial